Gluconeogenesis in Isosphaera pallida ATCC 43644

Class: Carbohydrate biosynthesis. Proteins placed by automatic annotation (unreviewed entries).

Member: fructose-bisphosphatase (EC 3.1.3.11). Genes: fbp (Isop_1121, E8R4W3)
  beta-D-fructose 1,6-bisphosphate + H2O = beta-D-fructose 6-phosphate + phosphate [RHEA:11064]
Member: glucose-6-phosphate isomerase (EC 5.3.1.9). Genes: pgi (Isop_2615, E8QZ43)
  alpha-D-glucose 6-phosphate = beta-D-fructose 6-phosphate [RHEA:11816]
Member: triose-phosphate isomerase (EC 5.3.1.1). Genes: tpiA (Isop_1881, E8R230)
  D-glyceraldehyde 3-phosphate = dihydroxyacetone phosphate [RHEA:18585]
Member: phosphoenolpyruvate carboxykinase (ATP) (EC 4.1.1.49). Genes: pckA (Isop_3735, E8R6U8)
  oxaloacetate + ATP = phosphoenolpyruvate + ADP + CO2 [RHEA:18617]
Member: pyruvate carboxylase (EC 6.4.1.1). Genes: Isop_0610 (E8R0L8)
  hydrogencarbonate + pyruvate + ATP = oxaloacetate + ADP + phosphate + H(+) [RHEA:20844]
